Organism: Anaeromicropila populeti. Proteins placed by automatic annotation (unreviewed entries).

Sub-pathway: (R)-pantoate from 3-methyl-2-oxobutanoate
Step 1 of 2: 3-methyl-2-oxobutanoate hydroxymethyltransferase (EC 2.1.2.11). Genes: panB (SAMN05661086_01863, A0A1I6JQ75)
  (6R)-5,10-methylene-5,6,7,8-tetrahydrofolate + 3-methyl-2-oxobutanoate + H2O = 2-dehydropantoate + (6S)-5,6,7,8-tetrahydrofolate [RHEA:11824]
Step 2 of 2: 2-dehydropantoate 2-reductase (EC 1.1.1.169). Genes: SAMN05661086_00470 (A0A1I6I6G3)
  (R)-pantoate + NADP(+) = 2-dehydropantoate + NADPH + H(+) [RHEA:16233]

Sub-pathway: beta-alanine from L-aspartate
Step 1 of 1: aspartate 1-decarboxylase (EC 4.1.1.11). Genes: panD (SAMN05661086_03573, A0A1I6LU87)
  L-aspartate + H(+) = beta-alanine + CO2 [RHEA:19497]

Sub-pathway: (R)-pantothenate from (R)-pantoate and beta-alanine
Step 1 of 1: pantoate--beta-alanine ligase (AMP-forming) (EC 6.3.2.1). Genes: panC (SAMN05661086_01864, A0A1I6JQ44)
  (R)-pantoate + beta-alanine + ATP = (R)-pantothenate + AMP + diphosphate + H(+) [RHEA:10912]

Pathway: (R)-pantothenate biosynthesis (cofactor biosynthesis) in Anaeromicropila populeti.
